A KEGG organism pathway
Organism: Ceratitis capitata (Mediterranean fruit fly) (Eukaryotes > Animals > Insects > Diptera)
The steps and any description are KEGG's general ones. This genome's genes are matched to them by orthology.
Only part of this genome's gene assignments is listed here.

Reaction sequence 1:
Step 1: Pantothenate => D-4'-Phosphopantothenate. ATP + Pantothenate <=> ADP + D-4'-Phosphopantothenate (R03018, EC 2.7.1.33). Catalysed by type II pantothenate kinase: fbl (101458792), 101459918.
Step 2: D-4'-Phosphopantothenate => (R)-4'-Phosphopantothenoyl-L-cysteine. ATP + D-4'-Phosphopantothenate + L-Cysteine <=> AMP + Diphosphate + (R)-4'-Phosphopantothenoyl-L-cysteine (R04230, EC 6.3.2.51). Catalysed by phosphopantothenate---cysteine ligase (ATP): Ppcs (101460214).
Step 3: (R)-4'-Phosphopantothenoyl-L-cysteine => Pantetheine 4'-phosphate. (R)-4'-Phosphopantothenoyl-L-cysteine <=> Pantetheine 4'-phosphate + CO2 (R03269, EC 4.1.1.36). Catalysed by phosphopantothenoylcysteine decarboxylase: Ppcdc (101456011).
Step 4: Pantetheine 4'-phosphate <=> Dephospho-CoA. ATP + Pantetheine 4'-phosphate <=> Diphosphate + Dephospho-CoA (R03035, EC 2.7.7.3). Catalysed by phosphopantetheine adenylyltransferase / dephospho-CoA kinase: Ppat-Dpck (101456034).
Step 5: Dephospho-CoA => CoA. ATP + Dephospho-CoA <=> ADP + CoA (R00130, EC 2.7.1.24). Catalysed by phosphopantetheine adenylyltransferase / dephospho-CoA kinase: Ppat-Dpck.

Reaction sequence 2:
Step 1: Uracil <=> 5,6-Dihydrouracil. 5,6-Dihydrouracil + NADP+ <=> Uracil + NADPH + H+ (R00978, EC 1.3.1.2). Catalysed by dihydropyrimidine dehydrogenase (NADP+): su(r) (101450268).
Step 2: 5,6-Dihydrouracil => 3-Ureidopropionate. 5,6-Dihydrouracil + H2O <=> 3-Ureidopropionate (R02269, EC 3.5.2.2). Catalysed by dihydropyrimidinase: CRMP (101460004).
Step 3: 3-Ureidopropionate => beta-Alanine. 3-Ureidopropionate + H2O <=> beta-Alanine + CO2 + Ammonia (R00905, EC 3.5.1.6). Catalysed by beta-ureidopropionase: 101462319.
Step 4: New starting compound: Thymine => (R)-5,6-Dihydrothymine. (R)-5,6-Dihydrothymine + NADP+ <=> Thymine + NADPH + H+ (R01415, EC 1.3.1.2). Catalysed by dihydropyrimidine dehydrogenase (NADP+): su(r).
Step 5: (R)-5,6-Dihydrothymine => (R)-3-Ureidoisobutyrate. (R)-5,6-Dihydrothymine + H2O <=> (R)-3-Ureidoisobutyrate (R03055, EC 3.5.2.2). Catalysed by dihydropyrimidinase: CRMP.
Step 6: (R)-3-Ureidoisobutyrate => (R)-3-Amino-2-methylpropanoate. (R)-3-Ureidoisobutyrate + H2O <=> (R)-3-Amino-2-methylpropanoate + CO2 + Ammonia (R04666, EC 3.5.1.6). Catalysed by beta-ureidopropionase: 101462319.

Further reactions:
- L-Valine <=> 3-Methyl-2-oxobutanoic acid. L-Valine + 2-Oxoglutarate <=> 3-Methyl-2-oxobutanoic acid + L-Glutamate (R01214, EC 2.6.1.42). Catalysed by branched-chain amino acid aminotransferase: 101456096.
- L-Aspartate => beta-Alanine. L-Aspartate <=> beta-Alanine + CO2 (R00489, EC 4.1.1.11). Catalysed by sulfinoalanine decarboxylase / aspartate 1-decarboxylase: black (101454066), 101455610.
- 3-Aminopropanal => beta-Alanine. 3-Aminopropanal + NAD+ + H2O <=> beta-Alanine + NADH + H+ (R00904, EC 1.2.1.3). Catalysed by aldehyde dehydrogenase (NAD+): 101449808, 101450893, Aldh (101461302).
- CoA + Apo-[acyl-carrier protein] => Acyl-carrier protein + Adenosine 3',5'-bisphosphate. CoA + Apo-[acyl-carrier protein] <=> Adenosine 3',5'-bisphosphate + Acyl-carrier protein (R01625, EC 2.7.8.-). Catalysed by 4'-phosphopantetheinyl transferase: 101459099.
- Pantetheine => Pantetheine 4'-phosphate. ATP + Pantetheine <=> ADP + Pantetheine 4'-phosphate (R02971, EC 2.7.1.33). Catalysed by type II pantothenate kinase: fbl, 101459918.
- N-((R)-Pantothenoyl)-L-cysteine => (R)-4'-Phosphopantothenoyl-L-cysteine. ATP + N-((R)-Pantothenoyl)-L-cysteine <=> ADP + (R)-4'-Phosphopantothenoyl-L-cysteine (R04391, EC 2.7.1.33). Catalysed by type II pantothenate kinase: fbl, 101459918.

This pathway is Pantothenate and CoA biosynthesis - Ceratitis capitata (Mediterranean fruit fly).
KEGG pathway ccat00770
Class: Metabolism > Metabolism of cofactors and vitamins

Modules complete in this genome:
- Pyrimidine degradation, uracil => beta-alanine, thymine => 3-aminoisobutanoate (M00046)
- Coenzyme A biosynthesis, pantothenate => CoA (M00120)
